Pathway: C5-Branched dibasic acid metabolism - Staphylococcus simulans
KEGG pathway ssif00660
Organism: Staphylococcus simulans (Prokaryotes > Bacteria > Bacilli > Staphylococcus)
Projected from a reference pathway through KEGG orthologs, so not all of it need apply to this organism.
Class: Metabolism > Carbohydrate metabolism

Isoleucine biosynthesis, pyruvate => 2-oxobutanoate (module M00535, partly present):
1. Pyruvate => (R)-2-Methylmalate. Reaction R07399. No gene is listed for this step.
2. (R)-2-Methylmalate <=> 2-Methylmaleate. (R)-2-Methylmalate <=> 2-Methylmaleate + H2O (R03896, EC 4.2.1.35). Catalysed by 3-isopropylmalate/(R)-2-methylmalate dehydratase large subunit: leuC (AL483_02075); 3-isopropylmalate/(R)-2-methylmalate dehydratase small subunit: leuD (AL483_02070).
3. 2-Methylmaleate <=> D-erythro-3-Methylmalate. 2-Methylmaleate + H2O <=> D-erythro-3-Methylmalate (R03898, EC 4.2.1.35). Catalysed by 3-isopropylmalate/(R)-2-methylmalate dehydratase large subunit: leuC; 3-isopropylmalate/(R)-2-methylmalate dehydratase small subunit: leuD.
4. D-erythro-3-Methylmalate <=> 2-Oxobutanoate. 2-Oxobutanoate + CO2 + NADH + H+ <=> D-erythro-3-Methylmalate + NAD+ (R00994, EC 1.1.1.85). Catalysed by 3-isopropylmalate dehydrogenase: leuB (AL483_02080).

Further reactions:
Pyruvate => (S)-2-Acetolactate. (S)-2-Acetolactate + CO2 <=> 2 Pyruvate (R00226, EC 2.2.1.6). Catalysed by acetolactate synthase I/II/III large subunit: ilvB (AL483_02100); acetolactate synthase I/III small subunit: ilvN (AL483_02095).
(S)-2-Acetolactate => (R)-Acetoin. (S)-2-Acetolactate <=> (R)-Acetoin + CO2 (R02948, EC 4.1.1.5). Catalysed by acetolactate decarboxylase: budA (AL483_00055).
Itaconate <=> Itaconyl-CoA. ATP + Itaconate + CoA <=> ADP + Orthophosphate + Itaconyl-CoA (R02404, EC 6.2.1.5). Catalysed by succinyl-CoA synthetase alpha subunit: AL483_05540; succinyl-CoA synthetase beta subunit: AL483_05545.
